Oxidative phosphorylation in Aquariibacter albus

Class: Energy metabolism. Proteins placed by automatic annotation (unreviewed entries).

Member: cytochrome-c oxidase (EC 7.1.1.9). Genes: ctaD (H4F90_12230, A0A839HJA2), ccoN (H4F90_05430, A0A839HQ43)
  4 Fe(II)-[cytochrome c] + O2 + 8 H(+)(in) = 4 Fe(III)-[cytochrome c] + 2 H2O + 4 H(+)(out) [RHEA:11436]
Other members. Genes: ccoP (H4F90_05415, A0A839HIS7), H4F90_07410 (A0A839HKX3)
